Amino sugar and nucleotide sugar metabolism - Solitalea canadensis
KEGG pathway scn00520
Organism: Solitalea canadensis (Prokaryotes > Bacteria > Bacteroidota > Solitalea)
Derived from the reference map by orthology, which does not show that the pathway is active here.
Class: Metabolism > Glycan biosynthesis and metabolism

GDP-Man biosynthesis, Fru-6P => GDP-Man (module M01000, complete in this genome)
1. D-Fructose 6-phosphate <=> D-Mannose 6-phosphate. D-Mannose 6-phosphate <=> D-Fructose 6-phosphate (R00772, EC 5.3.1.8). Catalysed by mannose-6-phosphate isomerase: Solca_2786; glucose/mannose-6-phosphate isomerase: Solca_4301.
2. D-Mannose 6-phosphate <=> D-Mannose 1-phosphate (R01818, EC 5.4.2.8). Catalysed by phosphomannomutase: Solca_2329.
3. D-Mannose 1-phosphate <=> GDP-mannose. GTP + D-Mannose 1-phosphate <=> Diphosphate + GDP-mannose (R00885, EC 2.7.7.13). Catalysed by mannose-1-phosphate guanylyltransferase: Solca_1911.

UDP-GlcA/GalA biosynthesis, UDP-Glc => UDP-GlcA => UDP-GalA (module M00999, complete in this genome)
1. UDP-glucose => UDP-glucuronate. UDP-glucose + H2O + 2 NAD+ <=> UDP-glucuronate + 2 NADH + 2 H+ (R00286, EC 1.1.1.22). Catalysed by UDPglucose 6-dehydrogenase: Solca_3165, Solca_4478.
2. UDP-glucuronate <=> UDP-D-galacturonate (R01385, EC 5.1.3.6). Catalysed by UDP-glucuronate 4-epimerase: Solca_3570.

UDP-MurNAc biosynthesis, Fru-6P => UDP-MurNAc (module M00995, partly present)
1. D-Fructose 6-phosphate => D-Glucosamine 6-phosphate. L-Glutamine + D-Fructose 6-phosphate <=> L-Glutamate + D-Glucosamine 6-phosphate (R00768, EC 2.6.1.16). Catalysed by glutamine---fructose-6-phosphate transaminase (isomerizing): Solca_1900.
2. D-Glucosamine 6-phosphate <=> alpha-D-Glucosamine 1-phosphate. Reaction R02060. No gene is listed for this step.
3. alpha-D-Glucosamine 1-phosphate => N-Acetyl-alpha-D-glucosamine 1-phosphate. Reaction R05332. No gene is listed for this step.
4. N-Acetyl-alpha-D-glucosamine 1-phosphate => UDP-N-acetyl-alpha-D-glucosamine. Reaction R00416. No gene is listed for this step.
5. UDP-N-acetyl-alpha-D-glucosamine => UDP-N-acetyl-3-(1-carboxyvinyl)-D-glucosamine. Phosphoenolpyruvate + UDP-N-acetyl-alpha-D-glucosamine <=> UDP-N-acetyl-3-(1-carboxyvinyl)-D-glucosamine + Orthophosphate (R00660, EC 2.5.1.7). Catalysed by UDP-N-acetylglucosamine 1-carboxyvinyltransferase: Solca_1162.
6. UDP-N-acetyl-3-(1-carboxyvinyl)-D-glucosamine => UDP-N-acetylmuramate. UDP-N-acetylmuramate + NAD+ <=> UDP-N-acetyl-3-(1-carboxyvinyl)-D-glucosamine + NADH + H+ (R03191, EC 1.3.1.98). Catalysed by UDP-N-acetylmuramate dehydrogenase: Solca_3094. Alternatively: UDP-N-acetylmuramate + NADP+ <=> UDP-N-acetyl-3-(1-carboxyvinyl)-D-glucosamine + NADPH + H+ (R03192, EC 1.3.1.98). Catalysed by UDP-N-acetylmuramate dehydrogenase: Solca_3094.

Further reactions
  1,6-Anhydro-N-acetyl-beta-muramate => N-Acetylmuramic acid 6-phosphate. ATP + 1,6-Anhydro-N-acetyl-beta-muramate + H2O <=> ADP + N-Acetylmuramic acid 6-phosphate (R12755, EC 2.7.1.170). Catalysed by anhydro-N-acetylmuramic acid kinase: Solca_4059.
  alpha-D-Glucose => alpha-D-Glucose 6-phosphate. ATP + alpha-D-Glucose <=> ADP + alpha-D-Glucose 6-phosphate (R01786, EC 2.7.1.2). Catalysed by glucokinase: Solca_3284.
  alpha-D-Galactose => alpha-D-Galactose 1-phosphate. ATP + alpha-D-Galactose <=> ADP + alpha-D-Galactose 1-phosphate (R01092, EC 2.7.1.6). Catalysed by galactokinase: Solca_4151.
  UDP-glucose <=> UDP-alpha-D-galactose (R00291, EC 5.1.3.2). Catalysed by UDP-glucose 4-epimerase: Solca_4479.
  D-Glucosamine 6-phosphate => D-Fructose 6-phosphate. D-Glucosamine 6-phosphate + H2O <=> D-Fructose 6-phosphate + Ammonia (R00765, EC 3.5.99.6). Catalysed by glucosamine-6-phosphate deaminase: Solca_4060.
  UDP-N-acetyl-alpha-D-glucosamine <=> UDP-N-acetyl-D-mannosamine (R00420, EC 5.1.3.14). Catalysed by UDP-N-acetylglucosamine 2-epimerase (non-hydrolysing): Solca_4313.
  Chitin => N-Acetyl-D-glucosamine. Chitin + H2O <=> N-Acetyl-D-glucosamine + Chitin (R01206, EC 3.2.1.14). Catalysed by chitinase: Solca_0604.
  N-Acetyl-D-glucosamine <=> N-Acetyl-D-mannosamine (R01207, EC 5.1.3.8). Catalysed by N-acylglucosamine 2-epimerase: Solca_2699.
  N-Acetyl-D-glucosamine 6-phosphate => D-Glucosamine 6-phosphate. N-Acetyl-D-glucosamine 6-phosphate + H2O <=> D-Glucosamine 6-phosphate + Acetate (R02059, EC 3.5.1.25). Catalysed by N-acetylglucosamine-6-phosphate deacetylase: Solca_1381.
  Chitin => Chitobiose. Chitin + H2O <=> Chitobiose + Chitin (R02334, EC 3.2.1.14). Catalysed by chitinase: Solca_0604.
  Chitobiose => N-Acetyl-D-glucosamine. Chitobiose + H2O <=> 2 N-Acetyl-D-glucosamine (R00022, EC 3.2.1.52). Catalysed by beta-N-acetylhexosaminidase: Solca_1050, Solca_3413, Solca_4364; hexosaminidase: Solca_0319, Solca_0821, Solca_0919, Solca_0978, Solca_1765, Solca_2762, Solca_3967.
  N-Acetylmuramic acid 6-phosphate <=> N-Acetyl-D-glucosamine 6-phosphate. (R)-Lactate + N-Acetyl-D-glucosamine 6-phosphate <=> N-Acetylmuramic acid 6-phosphate + H2O (R08555, EC 4.2.1.126). Catalysed by N-acetylmuramic acid 6-phosphate etherase: Solca_1051, Solca_3193.
  alpha-D-Glucose 6-phosphate <=> beta-D-Fructose 6-phosphate (R02740, EC 5.3.1.9). Catalysed by glucose-6-phosphate isomerase: Solca_3039; glucose/mannose-6-phosphate isomerase: Solca_4301.
  alpha-D-Glucose 6-phosphate <=> D-Fructose 6-phosphate (R13199, EC 5.3.1.9). Catalysed by glucose-6-phosphate isomerase: Solca_3039; glucose/mannose-6-phosphate isomerase: Solca_4301.
  D-Glucose 1-phosphate => dTDP-glucose. dTTP + D-Glucose 1-phosphate <=> Diphosphate + dTDP-glucose (R02328, EC 2.7.7.24). Catalysed by glucose-1-phosphate thymidylyltransferase: Solca_4300.
  1,4-beta-D-Xylan => D-Xylose. D-Xylose + 1,4-beta-D-Xylan <=> 1,4-beta-D-Xylan + H2O (R01433, EC 3.2.1.37). Catalysed by xylan 1,4-beta-xylosidase: Solca_3673.

Modules complete in this genome
  UDP-GlcA/GalA biosynthesis, UDP-Glc => UDP-GlcA => UDP-GalA (M00999)
  GDP-Man biosynthesis, Fru-6P => GDP-Man (M01000)
